L-lysine degradation via saccharopine pathway in Oreocharis arfaki

Class: Amino-acid degradation. Proteins placed by automatic annotation (unreviewed entries).

Sub-pathway: glutaryl-CoA from L-lysine
Step 1 of 6: saccharopine dehydrogenase (NAD(+), L-glutamate-forming) (EC 1.5.1.9); saccharopine dehydrogenase (NADP(+), L-lysine-forming) (EC 1.5.1.8). Genes: Aass (OREARF_R10542, A0A7K6JUF7)
  L-saccharopine + NAD(+) + H2O = (S)-2-amino-6-oxohexanoate + L-glutamate + NADH + H(+) [RHEA:24520]
  L-saccharopine + NADP(+) + H2O = L-lysine + 2-oxoglutarate + NADPH + H(+) [RHEA:19373]

Not placed at a step:
Other members. Genes: Dlst (OREARF_R07422, A0A7K6K104)
